Vesicle trafficking > endocytic trafficking > Retromer-mediated protein recycling > BLOC-1 regulatory complex
Cucumis sativus L., MapMan bin assignment (PLAZA 5.0)

Identifier: 22.4.2.4
Parent bin: Vesicle trafficking > endocytic trafficking > Retromer-mediated protein recycling
Child terms with annotated genes: Vesicle trafficking > endocytic trafficking > Retromer-mediated protein recycling > BLOC-1 regulatory complex > component BLOS1 (1); Vesicle trafficking > endocytic trafficking > Retromer-mediated protein recycling > BLOC-1 regulatory complex > component BLOS2 (1)

Vesicle trafficking > endocytic trafficking > Retromer-mediated protein recycling > BLOC-1 regulatory complex > component BLOS1 (1):
CsaV3_6G019000

Vesicle trafficking > endocytic trafficking > Retromer-mediated protein recycling > BLOC-1 regulatory complex > component BLOS2 (1):
- CsaV3_4G009920
